Pathway: mRNA surveillance pathway - Frankliniella occidentalis (western flower thrips)
KEGG pathway foc03015
Organism: Frankliniella occidentalis (western flower thrips) (Eukaryotes > Animals > Insects > other Insecta)
Derived from the reference map by orthology, which does not show that the pathway is active here.
Class: Genetic Information Processing > Translation

[Interactions and regulation (reference wiring, genes placed by orthology)]
  Cbp80 binds Cbp20 and Upf1.
  Cpsf5 binds Cpsf6.
  cbc binds 113211044 [PCF11].
  The complex of Fip1 + Cpsf73 + CPSF2 + CPSF1 + Clp binds the complex of Wdr33 + Wdr82 + Ssu72.
  113201841 [NXF] binds Nxt1.
  Sym binds the complex of CstF50 + CstF64 + su(f).
  113214810 [MSI] binds pAbp/113212025 [PABPC].
  eRF1 binds the complex of Upf1 + Upf2.
  The complex of Upf1 + Upf2 binds eRF3.
  eRF3 binds pAbp/113212025 [PABPC].
  nonC binds mts group (mts, tws, wdb, Pp2A-29B, 113206697 [PPP2R3]) and 113206388 [SMG7].
  nonC activates Upf1 by phosphorylation and binding.
  113206388 [SMG7] binds Smg5 and Upf1.
  Smg5 binds Upf1.
  mts group binds Smg5 and 113201805 [SMG6].
  113201805 [SMG6] binds Upf1.
  HBS1 binds pelo.

[Genes]
  eRF1 (113212861): peptide chain release factor subunit 1 [K03265]
  eRF3 (113204880): peptide chain release factor subunit 3 [K03267]
  Pp2A-29B (113208898): serine/threonine-protein phosphatase 2A regulatory subunit A [K03456]
  tws (113207748): serine/threonine-protein phosphatase 2A regulatory subunit B [K04354]
  mts (113207991): serine/threonine-protein phosphatase 2A catalytic subunit alpha isoform [K04382; EC 3.1.3.16]
  Sym (113218178): symplekin [K06100]
  pelo (113206558): protein pelota [K06965]
  nonC (113208580): serine/threonine-protein kinase SMG1 [K08873; EC 2.7.11.1]
  113201805: protein SMG6 [K11124; EC 3.1.-.-]
  Smg5 (113214565): protein SMG5 [K11125]
  113206697: serine/threonine-protein phosphatase 2A regulatory subunit B'' [K11583]
  wdb (113203745): serine/threonine-protein phosphatase 2A 56 kDa regulatory subunit epsilon isoform [K11584]
  Hel25E (113213124): ATP-dependent RNA helicase UAP56/SUB2 [K12812; EC 5.6.2.7]
  113205466: apoptotic chromatin condensation inducer in the nucleus [K12875]
  tsu (113204086): RNA-binding protein 8A [K12876]
  mago (113204166): protein mago nashi [K12877]
  113213839: THO complex subunit 4 [K12881]
  Cbp80 (113204073): nuclear cap-binding protein subunit 1 [K12882]
  Cbp20 (113213854): nuclear cap-binding protein subunit 2 [K12883]
  113203249: ATP-dependent RNA helicase [K13025; EC 5.6.2.7]
  113203809: RNA-binding protein FUS [K13098]
  Pnn (113217857): pinin [K13114]
  pAbp (113210703): polyadenylate-binding protein 4-like [K13126]
  113212025: uncharacterized protein LOC113212025 [K13126]
  Srrm1 (113218165): serine/arginine repetitive matrix protein 1 [K13171]
  mRNA-cap (113217495): mRNA-capping enzyme [K13917; EC 2.7.7.50, 3.6.1.74]
  113201841: nuclear RNA export factor 1 [K14284]
  Nxt1 (113212147): NTF2-related export protein [K14285]
  Pym (113207449): partner of Y14 and mago [K14294]
  113206553: protein CASC3 [K14323]
  Bin1 (113211918): histone deacetylase complex subunit SAP18 [K14324]
  Upf1 (113203815): regulator of nonsense transcripts 1 [K14326; EC 5.6.2.5, 5.6.2.3]
  Upf2 (113207057): regulator of nonsense transcripts 2 [K14327]
  hrg (113210987): poly(A) polymerase [K14376; EC 2.7.7.19]
  Pabp2 (113213430): polyadenylate-binding protein 2 [K14396]
  Cpsf5 (113209937): cleavage and polyadenylation specificity factor subunit 5 [K14397]
  Cpsf6 (113210251): cleavage and polyadenylation specificity factor subunit 6/7 [K14398]
  cbc (113206288): polyribonucleotide 5'-hydroxyl-kinase [K14399; EC 2.7.1.78]
  113211044: pre-mRNA cleavage complex 2 protein Pcf11 isoform X1 [K14400]
  CPSF1 (113209656): cleavage and polyadenylation specificity factor subunit 1 [K14401]
  CPSF2 (113204566): cleavage and polyadenylation specificity factor subunit 2 [K14402]
  Cpsf73 (113207218): cleavage and polyadenylation specificity factor subunit 3 [K14403; EC 3.1.27.-]
  Clp (113202525): cleavage and polyadenylation specificity factor subunit 4 [K14404]
  Fip1 (113211110): pre-mRNA 3'-end-processing factor FIP1 [K14405]
  CstF50 (113210440): cleavage stimulation factor subunit 1 [K14406]
  CstF64 (113210140): cleavage stimulation factor subunit 2 [K14407]
  su(f) (113215640): cleavage stimulation factor subunit 3 [K14408]
  113206388: protein SMG7 [K14409]
  113214810: heterogeneous nuclear ribonucleoprotein 27C isoform X1 [K14411]
  HBS1 (113212245): elongation factor 1 alpha-like protein [K14416]
  Wdr82 (113217392): COMPASS component SWD2 [K14962]
  Wdr33 (113210026): polyadenylation factor subunit 2 [K15542]
  Ssu72 (113204969): RNA polymerase II subunit A C-terminal domain phosphatase SSU72 [K15544; EC 3.1.3.16]
  Dbp80 (113205577): ATP-dependent RNA helicase DDX19/DBP5 [K18655; EC 5.6.2.7]
  113214543: nucleoporin GLE1 [K18723]
  TBPH (113207566): TAR DNA-binding protein 43 [K23600]
